Organism: Solanum tuberosum
Source: MapMan bin assignment (PLAZA 5.0)

Genes assigned to this bin (1):
- LOC102595218 (serine/threonine-protein phosphatase 5)

MapMan bin: Protein modification > phosphorylation > protein serine/threonine phosphatase superfamily > PPP Fe-Zn-dependent phosphatase families > PP5-class phosphatase
Identifier: 18.4.25.1.4
Parent bin: Protein modification > phosphorylation > protein serine/threonine phosphatase superfamily > PPP Fe-Zn-dependent phosphatase families
